Organism: Natronorubrum texcoconense. Proteins placed by automatic annotation (unreviewed entries).

Sub-pathway: L-leucine from 3-methyl-2-oxobutanoate
Step 2 of 4: 3-isopropylmalate dehydratase (EC 4.2.1.33). Genes: SAMN04515672_0670 (A0A1G8U039), leuC (SAMN04515672_0669, A0A1G8U1F6), leuC (SAMN04515672_3396, A0A1G9D1R6), leuD (SAMN04515672_3397, A0A1G9D1Z6)
  (2R,3S)-3-isopropylmalate = (2S)-2-isopropylmalate [RHEA:32287]
Step 4 of 4: branched-chain-amino-acid transaminase (EC 2.6.1.42). Genes: ilvE (SAMN04515672_0693, A0A1G8U3J4)
  L-leucine + 2-oxoglutarate = 4-methyl-2-oxopentanoate + L-glutamate [RHEA:18321]
  L-isoleucine + 2-oxoglutarate = (S)-3-methyl-2-oxopentanoate + L-glutamate [RHEA:24801]
  L-valine + 2-oxoglutarate = 3-methyl-2-oxobutanoate + L-glutamate [RHEA:24813]

Pathway: L-leucine biosynthesis (amino-acid biosynthesis) in Natronorubrum texcoconense.
